Riboflavin biosynthesis in Orlajensenia leifsoniae

Class: Cofactor biosynthesis. Proteins placed by automatic annotation (unreviewed entries).

Sub-pathway: 2-hydroxy-3-oxobutyl phosphate from D-ribulose 5-phosphate
Step 1 of 1: 3,4-dihydroxy-2-butanone-4-phosphate synthase (EC 4.1.99.12); GTP cyclohydrolase II (EC 3.5.4.25). Genes: ribA (E4M00_16570, A0A4Y9QTM6)
  D-ribulose 5-phosphate = (2S)-2-hydroxy-3-oxobutyl phosphate + formate + H(+) [RHEA:18457]
  GTP + 4 H2O = 2,5-diamino-6-hydroxy-4-(5-phosphoribosylamino)-pyrimidine + formate + 2 phosphate + 3 H(+) [RHEA:23704]

Sub-pathway: 5-amino-6-(D-ribitylamino)uracil from GTP
Step 2 of 4: diaminohydroxyphosphoribosylaminopyrimidine deaminase (EC 3.5.4.26); 5-amino-6-(5-phosphoribosylamino)uracil reductase (EC 1.1.1.193). Genes: ribD (E4M00_16560, A0A4Y9QR40)
  2,5-diamino-6-hydroxy-4-(5-phosphoribosylamino)-pyrimidine + H2O + H(+) = 5-amino-6-(5-phospho-D-ribosylamino)uracil + NH4(+) [RHEA:21868]
  5-amino-6-(5-phospho-D-ribitylamino)uracil + NADP(+) = 5-amino-6-(5-phospho-D-ribosylamino)uracil + NADPH + H(+) [RHEA:17845]

Sub-pathway: riboflavin from 2-hydroxy-3-oxobutyl phosphate and 5-amino-6-(D-ribitylamino)uracil
Step 1 of 2: 6,7-dimethyl-8-ribityllumazine synthase (EC 2.5.1.78). Genes: ribH (E4M00_16575, A0A4Y9QUV4)
  (2S)-2-hydroxy-3-oxobutyl phosphate + 5-amino-6-(D-ribitylamino)uracil = 6,7-dimethyl-8-(1-D-ribityl)lumazine + phosphate + 2 H2O + H(+) [RHEA:26152]
